L-methionine biosynthesis via salvage pathway in Thauera humireducens

Class: Amino-acid biosynthesis. Proteins placed by automatic annotation (unreviewed entries).

Sub-pathway: L-methionine from S-methyl-5-thio-alpha-D-ribose 1-phosphate
Step 1 of 6: S-methyl-5-thioribose-1-phosphate isomerase (EC 5.3.1.23). Genes: mtnA (AC731_011360, A0A127K697)
  5-(methylsulfanyl)-alpha-D-ribose 1-phosphate = 5-(methylsulfanyl)-D-ribulose 1-phosphate [RHEA:19989]
